Organism: Rattus norvegicus (translated from human by orthology)

Regulation collected from pathway and interaction resources:
1. A6J4J4 acts on [this gene product] [SPIKE; PMID 17525332]
2. Atr acts on [this gene product] [HPRD, Kinexus, PhosphoSite, iPTMnet, phosphoELM; PMID 18077418]
3. Signalling regulators without a cited paper, each inhibits [this gene product]: Prkcd, Prkce [Wang]
4. Foxp3 regulates transcription of [this gene product] [HTRIdb; PMID 20554955]
5. Phosphorylation at Ser71 by Atr [HPRD, KEA, PhosphoSite, phosphoELM; PMID 18077418]
6. Phosphorylation at Ser93 by Prkcg [PhosphoSite]
7. Phosphorylation at Ser104 by Prkcg [PhosphoSite]
8. Binding partners, no direction known: Cdx2 [KEGG]; Dctn2 [HPRD, SPIKE; PMID 10827182, 16189514]

Target: Marcksl1
Identifier: Q9EPH2
Protein name: MARCKS-related protein